Amino acid metabolism > biosynthesis > shikimate family > tryptophan > anthranilate phosphoribosyltransferase
Sequoiadendron giganteum, MapMan bin assignment (PLAZA 5.0)

Identifier: 4.1.5.3.2
Parent bin: Amino acid metabolism > biosynthesis > shikimate family > tryptophan

Genes assigned to this bin (1):
- SEGI_31346
